# Multi-process regulation > Programmed Cell Death (PCD) system > vacuole-mediated cell death > cysteine proteinase (VPE)

Organism: Beta vulgaris
Source: MapMan bin assignment (PLAZA 5.0)

Genes assigned to this bin (7):
EL10Ac2g03930, EL10Ac2g03931, EL10Ac2g03932, EL10Ac2g03942, EL10Ac2g03943, EL10Ac5g12191, EL10Ac5g13002

Identifier: 27.2.4.1
Parent bin: Multi-process regulation > Programmed Cell Death (PCD) system > vacuole-mediated cell death
